CMP-3-deoxy-D-manno-octulosonate biosynthesis in Macellibacteroides fermentans

Class: Nucleotide-sugar biosynthesis. Proteins placed by automatic annotation (unreviewed entries).

Sub-pathway: CMP-3-deoxy-D-manno-octulosonate from 3-deoxy-D-manno-octulosonate and CTP
Step 1 of 1: 3-deoxy-manno-octulosonate cytidylyltransferase (EC 2.7.7.38). Genes: kdsB (SAMN05660349_03154, A0A1T5EUY5), kdsB (F5613_000376, A0A8E1ZX85)
  3-deoxy-alpha-D-manno-oct-2-ulosonate + CTP = CMP-3-deoxy-beta-D-manno-octulosonate + diphosphate [RHEA:23448]
